Purine catabolism in Campylobacter concisus UNSWCD
Subsystem of AGORA2 Campylobacter concisus UNSWCD, a genome-scale metabolic model of Campylobacter concisus UNSWCD, version 2.01. It holds 10 reactions and 8 genes.

1. 5aizc decarboxylase (5AIZCDC), EC 4.1.1.21
   5-amino-1-(5-phospho-D-ribosyl)imidazole-4-carboxylate + H+ => 5-amino-1-(5-phospho-D-ribosyl)imidazole + CO2  (cytosol)
   Genes: (UNSWCD_RS06595 and unknown gene) or UNSWCD_RS06595

2. 5-Hydroxyisourate amidohydrolase (5HISAH)
   5-Hydroxyisourate + H2O <=> 5-Hydroxy-2-oxo-4-ureido-2,5-dihydro-1H-imidazole-5-carboxylate + H+  (cytosol)
   Genes: WP_002942671.1 or UNSWCD_RS08440 or WP_004317211.1

3. Purine-Nucleoside Phosphorylase (Deoxyadenosine) (PUNP2), EC 2.4.2.1
   2-deoxyadenosine + phosphate <=> 2-Deoxy-D-ribose 1-phosphate + Adenine  (cytosol)
   Genes: UNSWCD_RS03545

4. Purine-Nucleoside Phosphorylase (Deoxyguanosine) (PUNP4), EC 2.4.2.1, 2.4.2.4
   Deoxyguanosine + phosphate <=> 2-Deoxy-D-ribose 1-phosphate + Guanine  (cytosol)
   Genes: UNSWCD_RS03545

5. Purine-Nucleoside Phosphorylase (Deoxyinosine) (PUNP6), EC 2.4.2.1, 2.4.2.4
   Deoxyinosine + phosphate <=> 2-Deoxy-D-ribose 1-phosphate + Hypoxanthine  (cytosol)
   Genes: UNSWCD_RS03545

6. Purine-Nucleoside Phosphorylase (Inosine) (PUNP5), EC 2.4.2.1, 2.4.2.15
   Inosine + phosphate <=> Hypoxanthine + alpha-D-Ribose 1-phosphate  (cytosol)
   Genes: UNSWCD_RS03545

7. Purine-Nucleoside Phosphorylase (Guanosine) (PUNP3), EC 2.4.2.1, 2.4.2.15
   Guanosine + phosphate <=> Guanine + alpha-D-Ribose 1-phosphate  (cytosol)
   Genes: UNSWCD_RS03545

8. 5-Ureido-4-imidazole carboxylate hydrolase (UICH)
   5-Ureido-4-imidazole carboxylate + H2O + 2 H+ <=> 4-Amino-5-imidazolecarboxylic acid + CO2 + Ammonium  (cytosol)
   Genes: UNSWCD_RS03790 or WP_002940334.1

9. Ureidoglycine aminohydrolase (URDGLYAH), EC 3.5.3.26
   H2O + Ureidoglycine <=> Ammonium + (-)-Ureidoglycolate  (cytosol)
   Genes: WP_002940334.1 or UNSWCD_RS03790

10. Xanthine phosphoribosyltransferase, reversible (XPPTr), EC 2.4.2.22, 2.4.2.8
   Diphosphate + Xanthosine 5-phosphate <=> 5-Phospho-alpha-D-ribose 1-diphosphate + Xanthine  (cytosol)
   Genes: UNSWCD_RS02300

Genes: UNSWCD_RS06595, WP_002942671.1, UNSWCD_RS08440, WP_004317211.1, UNSWCD_RS03545, UNSWCD_RS03790, WP_002940334.1, UNSWCD_RS02300